Organism: Rhinoptilus africanus. Proteins placed by automatic annotation (unreviewed entries).

Other members. Genes: Th_1 (RHIAFR_R10414, A0A7L1IG73)

Pathway: dopamine biosynthesis (catecholamine biosynthesis) in Rhinoptilus africanus.
